Starch and sucrose metabolism in Culturomica massiliensis DSM 103121
Subsystem of AGORA2 Culturomica massiliensis DSM 103121, a genome-scale metabolic model of Culturomica massiliensis DSM 103121, version 2.01. It holds 15 reactions and 7 genes.

1. Maltodextrin glucosidase (dextrin) (DEXTRINASE), EC 3.2.1.20
   Dextrin + 5 H2O -> 6 D-glucose  (cytosol)
   Genes: BN8908_RS12800
   MetaNetX MNXR94314

2. Maltose phosphorylase (MLTP4), EC 2.4.1.8
   Maltose + phosphate <-> beta D-Glucose 1-phosphate + D-glucose  (cytosol)
   Genes: BN8908_RS02115 or BN8908_RS14385
   MetaNetX MNXR93724

3. alpha,alpha-Trehalose:orthophosphate beta-D-glucosyltransferase (TREGLUDR2), EC 2.4.1.64
   phosphate + Trehalose <-> beta D-Glucose 1-phosphate + D-glucose  (cytosol)
   Genes: BN8908_RS14385
   MetaNetX MNXR93767

4. glycogen phosphorylase (GLCP)
   Glycogen + phosphate -> D-Glucose 1-phosphate  (cytosol)
   Genes: BN8908_RS02115
   MetaNetX MNXR93939

5. Maltodextrin phosphorylase (maltopentaose) (MLTP1), EC 2.4.1.1
   maltopentaose + phosphate <-> D-Glucose 1-phosphate + Maltotetraose  (cytosol)
   Genes: BN8908_RS02115
   MetaNetX MNXR83380

6. Maltodextrin phosphorylase (maltohexaose) (MLTP2), EC 2.4.1.1
   Maltohexaose + phosphate <-> D-Glucose 1-phosphate + maltopentaose  (cytosol)
   Genes: BN8908_RS02115
   MetaNetX MNXR39735

7. Maltodextrin glucosidase (maltopentaose) (MLTG3), EC 3.2.1.1
   H2O + maltopentaose -> D-glucose + Maltotetraose  (cytosol)
   Genes: BN8908_RS00770 or BN8908_RS15095
   MetaNetX MNXR93798

8. Maltodextrin glucosidase (maltotetraose) (MLTG2), EC 3.2.1.1
   H2O + Maltotetraose -> D-glucose + maltotriose  (cytosol)
   Genes: BN8908_RS12800
   MetaNetX MNXR94228

9. Maltodextrin Glucosidase (Maltotriose) (MLTG1), EC 3.2.1.20
   H2O + maltotriose -> D-glucose + Maltose  (cytosol)
   Genes: BN8908_RS00770 or BN8908_RS15095
   MetaNetX MNXR101619

10. Alpha-Glucosidase (MALT), EC 3.2.1.20
   H2O + Maltose -> 2 D-glucose  (cytosol)
   Genes: BN8908_RS10850 or (BN8908_RS15095 or BN8908_RS00770)
   KEGG R00028; MetaNetX MNXR101350

11. maltodextrin phosphorylase (MLTP5)
   Maltotetraose + phosphate -> D-Glucose 1-phosphate + maltotriose  (cytosol)
   Genes: BN8908_RS02115

12. Isomaltose 6-alpha-D-glucanohydrolase (ISOMALT), EC 3.2.1.10
   H2O + Isomaltose, Brachiose -> 2 D-glucose  (cytosol)
   Genes: BN8908_RS12800
   MetaNetX MNXR93734

13. Maltodextrin glucosidase (maltoheptaose) (MLTG5), EC 3.2.1.1
   H2O + maltoheptaose -> D-glucose + Maltohexaose  (cytosol)
   Genes: BN8908_RS12800
   MetaNetX MNXR94230

14. Maltodextrin glucosidase (maltohexaose) (MLTG4), EC 3.2.1.1
   H2O + Maltohexaose -> D-glucose + maltopentaose  (cytosol)
   Genes: BN8908_RS15095 or BN8908_RS00770
   MetaNetX MNXR94229

15. UDPglucose Pyrophosphohydrolase (UDPGP), EC 3.6.1.45, 3.6.1.8, 3.6.1.9
   H2O + UDPglucose -> D-Glucose 1-phosphate + 2 H+ + UMP  (cytosol)
   Genes: BN8908_RS04515
   KEGG R00287; MetaNetX MNXR105070

Genes: BN8908_RS12800, BN8908_RS02115, BN8908_RS10850, BN8908_RS15095, BN8908_RS00770, BN8908_RS14385, BN8908_RS04515